A KEGG organism pathway
Organism: Drosophila simulans (Eukaryotes > Animals > Insects > Diptera)
The steps and any description are KEGG's general ones. This genome's genes are matched to them by orthology.

Reactions
* Lc3Cer => Lc4Cer. UDP-D-galactose + Lc3Cer <=> UDP + Lc4Cer (R06006, EC 2.4.1.86). Catalysed by beta-1,3-galactosyltransferase 1: Dsim_GD25872 (Dsimw501_GD25872).
* Paragloboside => IV4Gala-nLc4-Cer. UDP-D-galactose + Paragloboside <=> UDP + IV4Gala-nLc4-Cer (R11375, EC 2.4.1.228). Catalysed by lactosylceramide 4-alpha-galactosyltransferase: Dsim_GD11999 (Dsimw501_GD11999), Dsim_GD21237 (Dsimw501_GD21237).

The pathway described above: Glycosphingolipid biosynthesis - lacto and neolacto series - Drosophila simulans
KEGG pathway dsi00601
Class: Metabolism > Glycan biosynthesis and metabolism
